Organism: Mus musculus (translated from human by orthology)
Evidence: text mining, prediction, high-throughput screens or automatic expansion of pathway diagrams; not curated as such by hand

Text-mined or predicted regulation:
1. Transcription factors without a cited paper, each regulates transcription of [this gene product]: Brf2, Snapc4 [ReMap, DoRothEA confidence D]; Cebpa, E2f1, E2f4, Egr1, Esr1, Ets1, Fos, Foxa1, Gata2, Hnf4a, Stat1, Tfap2c [PAZAR, DoRothEA confidence D]; E2f6, Nrf1 [ENCODE-proximal]; Prdm14 [HOCOMOCO, PAZAR, DoRothEA confidence C]

Target: Fam24a
Identifier: Q8CF27
Protein name: Protein FAM24A